L-threonine biosynthesis in Caedimonas varicaedens

Class: Amino-acid biosynthesis. Proteins placed by automatic annotation (unreviewed entries).

Sub-pathway: L-threonine from L-aspartate
Step 1 of 5: aspartate kinase (EC 2.7.2.4). Genes: lysC (Cva_00103, A0A0K8MAF8)
  L-aspartate + ATP = 4-phospho-L-aspartate + ADP [RHEA:23776]
Step 2 of 5: aspartate-semialdehyde dehydrogenase (EC 1.2.1.11). Genes: asd2 (Cva_00731, A0A0K8MCZ9)
  L-aspartate 4-semialdehyde + phosphate + NADP(+) = 4-phospho-L-aspartate + NADPH + H(+) [RHEA:24284]
